Pyridoxal 5'-phosphate biosynthesis in Halorubrum tebenquichense DSM 14210

Class: Cofactor biosynthesis. Proteins placed by automatic annotation (unreviewed entries).

Member: pyridoxal 5'-phosphate synthase (glutamine hydrolyzing) (EC 4.3.3.6). Genes: pdxS (C472_14391, M0DFV1)
  aldehydo-D-ribose 5-phosphate + D-glyceraldehyde 3-phosphate + L-glutamine = pyridoxal 5'-phosphate + L-glutamate + phosphate + 3 H2O + H(+) [RHEA:31507]
Member: pyridoxal 5'-phosphate synthase (glutamine hydrolyzing) (EC 4.3.3.6); glutaminase (EC 3.5.1.2). Genes: pdxT (C472_08836, M0DR96)
  aldehydo-D-ribose 5-phosphate + D-glyceraldehyde 3-phosphate + L-glutamine = pyridoxal 5'-phosphate + L-glutamate + phosphate + 3 H2O + H(+) [RHEA:31507]
  L-glutamine + H2O = L-glutamate + NH4(+) [RHEA:15889]
